Pyridoxal phosphate biosynthesis in Haemophilus ducreyi 35000HP

Genome GCF_000007945.1 (Gammaproteobacteria); 4 of 8 orthologous groups present.

- dxs, Deoxyxylulose-5-phosphate synthase (COG1154; EC 2.2.1.7): HD_RS01830 (WP_010944458.1, 617 aa)
- pdxH, Pyridoxine/pyridoxamine 5'-phosphate oxidase (COG0259; EC 1.4.3.5): HD_RS00840 (WP_010944257.1, 209 aa)
- SNZ1, Pyridoxal 5'-phosphate synthase subunit PdxS (COG0214; EC 4.3.3.6): HD_RS06480 (WP_010945405.1, 295 aa)
- SNZ2, Pyridoxal 5'-phosphate synthase subunit PdxT (glutamine amidotransferase) (COG0311; EC 4.3.3.6): HD_RS06475 (WP_010945404.1, 189 aa)
Not found in this genome: PdxB (COG1052), pdxA (COG1995), pdxJ (COG0854), pdxK (COG2240)
